# Burkholderia mallei KC_1092

Carbohydrate-active enzymes of this genome, by CAZy family (locus or protein name [GenBank protein]).
Taxonomy ID: 13373
Lineage: cellular organisms; Bacteria; Pseudomonadati; Pseudomonadota; Betaproteobacteria; Burkholderiales; Burkholderiaceae; Burkholderia; pseudomallei group
Glycoside Hydrolases (GH) in 34 proteins; GlycosylTransferases (GT) in 58 proteins; Carbohydrate Esterases (CE) in 4 proteins; Auxiliary Activitys (AA) in 4 proteins; Carbohydrate-Binding Modules (CBM) in 11 proteins

GH2 (1): BM94_1520 [AJX65287.1]
GH3 (4): BM94_2268 (fragment) [AJX65800.1]; BM94_3589 (fragment) [AJX65970.1]; BM94_1890 [AJX64466.1]; BM94_3588 [AJX65873.1]
GH8 (1): BM94_3509 [AJX66930.1]
GH13 (3): BM94_2210 (TreY) [AJX63651.1]; BM94_2216 (TreS) [AJX63566.1]; BM94_2214 (GlgB) (fragment) [AJX64006.1]
GH15 (1): BM94_64 [AJX62792.1]
GH18+CBM5+CBM5 (1): BM94_2554 [AJX64893.1]
GH20 (1): BM94_1160 [AJX65171.1]
GH23 (3): BM94_271 [AJX65713.1]; BM94_3449 [AJX66546.1]; BM94_1298 [AJX63405.1]
GH23+CBM50+CBM50 (1): BM94_2158 [AJX64172.1]
GH32 (1): BM94_3327 [AJX66872.1]
GH39 (2): BM94_4024 [AJX67213.1]; BM94_2603 [AJX65246.1]
GH68 (1): BM94_3326 (LsdA) [AJX67294.1]
GH73 (1): BM94_1315 (FlgJ) [AJX63875.1]
GH77 (1): BM94_2211 (MalQ) [AJX63836.1]
GH79 (1): BM94_2221 [AJX63485.1]
GH87 (1): BM94_3103 [AJX65714.1]
GH92 (1): BM94_3831 [AJX66530.1]
GH102 (1): BM94_3256 [AJX66064.1]
GH103 (1): BM94_1769 (MltB) [AJX63751.1]
GHnc (3): BM94_879 [AJX63074.1]; BM94_1070 (RlpA) [AJX65486.1]; BM94_2759 [AJX63240.1]
GHnc+GH13 (1): BM94_2217 [AJX64672.1]
GT1 (1): BM94_3334 [AJX66376.1]
GT2 (13): BM94_4491 [AJX66387.1]; BM94_2347 [AJX65242.1]; BM94_3331 [AJX66069.1]; BM94_3861 [AJX66455.1]; BM94_3503 (BcsA) [AJX66517.1]; BM94_2939 [AJX65402.1]; BM94_117 (fragment) [AJX64062.1]; BM94_121 [AJX64685.1]; BM94_3879 [AJX66030.1]; BM94_120 [AJX65764.1]; BM94_3885 [AJX66160.1]; BM94_312 [AJX63243.1]; BM94_46 [AJX64888.1]
GT2+GT2 (1): BM94_119 [AJX65220.1]
GT4 (14): BM94_51 [AJX62898.1]; BM94_3875 [AJX66094.1]; BM94_48 [AJX64791.1]; BM94_1516 [AJX62923.1]; BM94_1513 [AJX63766.1]; BM94_3882 (fragment) [AJX66121.1]; BM94_1529 [AJX65414.1]; BM94_414 (fragment) [AJX64511.1]; BM94_3150 [AJX63345.1]; BM94_1909 [AJX63235.1]; BM94_2750 [AJX64645.1]; BM94_420 (fragment) [AJX62878.1]; BM94_313 [AJX62899.1]; BM94_949 [AJX62752.1]
GT4+GT4 (1): BM94_3621 [AJX66974.1]
GT9 (7): BM94_50 [AJX63433.1]; BM94_1641 (WaaF) [AJX63962.1]; BM94_231 (WaaC) [AJX63455.1]; BM94_47 [AJX62789.1]; BM94_309 (WaaC) [AJX63949.1]; BM94_3887 [AJX66441.1]; BM94_3884 [AJX66203.1]
GT19 (1): BM94_2865 (LpxB) [AJX62995.1]
GT20 (2): BM94_2086 (OtsA) [AJX63739.1]; BM94_1907 (OtsA) [AJX64591.1]
GT21 (2): BM94_1919 [AJX63790.1]; BM94_1330 [AJX63252.1]
GT28 (1): BM94_654 (MurG) [AJX64208.1]
GT30 (1): BM94_307 [AJX65293.1]
GT41 (1): BM94_959 [AJX64017.1]
GT51 (6): BM94_596 (MtgA) [AJX63682.1]; BM94_3743 [AJX67062.1]; BM94_2822 [AJX64738.1]; BM94_4901 (PbpC) [AJX66812.1]; BM94_762 [AJX64686.1]; BM94_3940 [AJX66184.1]
GT83 (1): BM94_2350 [AJX63155.1]
GT104 (1): BM94_1893 [AJX65172.1]
GT107+GT107 (1): BM94_421 (fragment) [AJX62795.1]
GT112 (1): BM94_4836 [AJX67355.1]
GT119 (2): BM94_655 (FtsW) [AJX64378.1]; BM94_1385 (MrdB) [AJX62904.1]
GT121 (1): BM94_49 [AJX65156.1]
CE4 (1): BM94_2834 [AJX64010.1]
CE9 (1): BM94_1156 (NagA) [AJX64123.1]
CE11 (2): BM94_397 [AJX64799.1]; BM94_647 (LpxC) [AJX63335.1]
AA10 (2): BM94_3696 [AJX65956.1]; BM94_978 [AJX65337.1]
CBM13+CBM13+AA5 (2): BM94_3579 [AJX65837.1]; BM94_2235 (fragment) [AJX64716.1]
CBM48 (1): BM94_2215 [AJX62868.1]
CBM48+GH13 (2): BM94_2212 (TreZ) [AJX62931.1]; BM94_2213 (GlgX) [AJX64458.1]
CBM50 (4): BM94_2198 [AJX63517.1]; BM94_2379 [AJX63154.1]; BM94_4590 [AJX67006.1]; BM94_4363 [AJX66661.1]